EMBL GEMs Brevibacterium sandarakinum DSM 22082: Arginine and proline metabolism
Organism: Brevibacterium sandarakinum DSM 22082
36 reactions and 39 genes.
The model file names no subsystems; reactions are grouped by the subsystem or pathway that their identifiers have in BiGG, VMH, KEGG or MetaCyc, so a group may be only a fragment of its pathway.

1. Acetylornithine deacetylase (ACODA), EC 3.5.1.16
   N2-Acetyl-L-ornithine + H2O → Acetate + Ornithine  (cytosol)
   Genes: WP_092105187.1 or WP_092108273.1

2. Ornithine carbamoyltransferase (OCBT), EC 2.1.3.3
   Carbamoyl phosphate + Ornithine ⇌ L-Citrulline + H+ + Phosphate  (cytosol)
   Genes: WP_092107513.1

3. Argininosuccinate synthase (ARGSS), EC 6.3.4.5
   L-Aspartate + ATP + L-Citrulline → AMP + N(omega)-(L-Arginino)succinate + H+ + Diphosphate  (cytosol)
   Genes: WP_092105968.1

4. Argininosuccinate lyase (ARGSL), EC 4.3.2.1
   N(omega)-(L-Arginino)succinate ⇌ L-Arginine + Fumarate  (cytosol)
   Genes: WP_092105968.1 or WP_092107517.1

5. Arginine decarboxylase (ARGDC), EC 4.1.1.19
   L-Arginine + H+ → Agmatine + CO2  (cytosol)
   Genes: WP_092103741.1 or WP_092104855.1

6. Agmatinase (AGMT), EC 3.5.3.11
   Agmatine + H2O → Putrescine + Urea  (cytosol)
   Genes: WP_092103658.1

7. Putrescine Transaminase (PTRCTA), EC 2.6.1.82
   2-Oxoglutarate + Putrescine → 4-Aminobutanal + L-Glutamate  (cytosol)

8. Aminobutyraldehyde dehydrogenase (ABUTD), EC 1.2.1.3
   4-Aminobutanal + H2O + NAD+ → 4-Aminobutanoate + 2 H+ + NADH  (cytosol)
   Genes: WP_092103967.1 or WP_092106156.1

9. 4-aminobutyrate transaminase (ABTA), EC 2.6.1.19
   4-Aminobutanoate + 2-Oxoglutarate → L-Glutamate + Succinic semialdehyde  (cytosol)
   Genes: WP_092103746.1 or WP_092105959.1 or WP_092106033.1

10. N-acetylglutamate synthase (ACGS), EC 2.3.1.1
   Acetyl-CoA + L-Glutamate → N-Acetyl-L-glutamate + CoA + H+  (cytosol)
   Genes: WP_092107507.1 or WP_092108735.1 or WP_092108759.1

11. Acetylglutamate kinase (ACGK), EC 2.7.2.8
   N-Acetyl-L-glutamate + ATP → N-Acetyl-L-glutamyl 5-phosphate + ADP  (cytosol)
   Genes: WP_092107509.1

12. N-acetyl-g-glutamyl-phosphate reductase (AGPR), EC 1.2.1.38
   N-Acetyl-L-glutamate 5-semialdehyde + NADP+ + Phosphate ⇌ N-Acetyl-L-glutamyl 5-phosphate + H+ + NADPH  (cytosol)
   Genes: WP_092107505.1

13. Acetylornithine transaminase (ACOTA), EC 2.6.1.11
   N2-Acetyl-L-ornithine + 2-Oxoglutarate ⇌ N-Acetyl-L-glutamate 5-semialdehyde + L-Glutamate  (cytosol)
   Genes: WP_092103746.1 or WP_092107511.1

14. N-acetylornithine deacetylase (NACODA)
   N-Acetyl-L-glutamate 5-semialdehyde + H2O → Acetate + L-Glutamate 5-semialdehyde  (cytosol)
   Genes: WP_092105187.1 or WP_092108273.1

15. Glutamate 5-kinase (GLU5K), EC 2.7.2.11
   ATP + L-Glutamate → ADP + L-Glutamate 5-phosphate  (cytosol)
   Genes: WP_092108584.1

16. Glutamate-5-semialdehyde dehydrogenase (G5SD), EC 1.2.1.41
   L-Glutamate 5-phosphate + H+ + NADPH → L-Glutamate 5-semialdehyde + NADP+ + Phosphate  (cytosol)
   Genes: WP_092108582.1

17. Glutamate 5 semialdehyde dehydrogenase (G5SD2), EC 1.2.1.41
   L-Glutamate 5-phosphate + H+ + NADH → L-Glutamate 5-semialdehyde + NAD+ + Phosphate  (cytosol)
   Genes: WP_092108582.1

18. 2-keto-4-methylthiobutyrate transamination (UNK3), EC 2.6.1.5, 2.6.1.57
   L-Glutamate + 2-keto-4-methylthiobutyrate → 2-Oxoglutarate + L-Methionine  (cytosol)
   Genes: WP_092104777.1

19. Succinate-semialdehyde dehydrogenase (NAD) (SSALx), EC 1.2.1.24
   H2O + NAD+ + Succinic semialdehyde → 2 H+ + NADH + Succinate  (cytosol)
   Genes: WP_092103524.1 or WP_092103898.1 or WP_092106242.1 or WP_092106464.1 or (WP_092105581.1 and WP_092106464.1)

20. Succinate-semialdehyde dehydrogenase (NADP) (SSALy), EC 1.2.1.79
   H2O + NADP+ + Succinic semialdehyde → 2 H+ + NADPH + Succinate  (cytosol)
   Genes: WP_092103898.1 or WP_092105581.1 or WP_092106242.1 or WP_092106464.1 or (WP_092105581.1 and WP_092106464.1)

21. Spermidine synthase (SPMS), EC 2.5.1.16
   S-Adenosylmethioninamine + Putrescine → 5-Methylthioadenosine + H+ + Spermidine  (cytosol)
   Genes: WP_092103402.1

22. 5  methylthioadenosine phosphorylase (MTAP), EC 2.4.2.28
   5-Methylthioadenosine + Phosphate → Adenine + 5-Methylthio-5-deoxy-D-ribose 1-phosphate  (cytosol)
   Genes: WP_092109440.1

23. 5-methylthioribose-1-phosphate isomerase (MTRI), EC 5.3.1.23
   5-Methylthio-5-deoxy-D-ribose 1-phosphate ⇌ 5-Methylthio-5-deoxy-D-ribulose 1-phosphate  (cytosol)

24. 5-Methylthio-5-deoxy-D-ribulose 1-phosphate dehydratase (MDRPD), EC 4.2.1.109
   5-Methylthio-5-deoxy-D-ribulose 1-phosphate → H2O + 2,3-diketo-5-methylthio-1-phosphopentane  (cytosol)

25. 2,3-diketo-5-methylthio-1-phosphopentane degradation reaction (DKMPPD3)
   3 H2O + 2 NAD+ + 2,3-diketo-5-methylthio-1-phosphopentane → Formate + 4 H+ + 2 NADH + Phosphate + 2-keto-4-methylthiobutyrate  (cytosol)

26. L Arginine pyruvate transaminase (ARUH), EC 2.6.1.84
   L-Arginine + Pyruvate ⇌ L-Alanine + 2-Oxoarginine  (cytosol)
   Genes: WP_092107744.1

27. Oxoarginine decarboxylase (OARGDC), EC 4.1.1.75
   H+ + 2-Oxoarginine → CO2 + 4-Guanidinobutanal  (cytosol)
   Genes: WP_092106892.1

28. 4 Guanidinobutanoate (GDBTALDH), EC 1.2.1.54
   H2O + NAD+ + 4-Guanidinobutanal → 2 H+ + NADH + 4 Guanidinobutanoate  (cytosol)
   Genes: WP_092102727.1

29. 4-Guanidinobutanoate amidinohydrolase (GUDBUTNAH), EC 3.5.3.7
   H2O + 4 Guanidinobutanoate → 4-Aminobutanoate + Urea  (cytosol)
   Genes: WP_092106894.1

30. Adenosylmethionine decarboxylase (ADMDC), EC 4.1.1.50
   S-Adenosyl-L-methionine + H+ → S-Adenosylmethioninamine + CO2  (cytosol)

31. Aminopeptidase (pro-gly) (AMPTASEPG)
   H2O + L-Prolinylglycine → Glycine + L-Proline  (cytosol)
   Genes: WP_092108419.1

32. Proline dehydrogenase (PROD2), EC 1.5.99.8
   FAD + L-Proline → 1-Pyrroline-5-carboxylate + FADH2 + H+  (cytosol)
   Genes: WP_092108785.1

33. 1-pyrroline-5-carboxylate dehydrogenase (P5CD), EC 1.5.1.12
   1-Pyrroline-5-carboxylate + 2 H2O + NAD+ → L-Glutamate + H+ + NADH  (cytosol)
   Genes: WP_092108785.1

34. Pyrroline-5-carboxylate reductase (P5CR), EC 1.5.1.2
   1-Pyrroline-5-carboxylate + 2 H+ + NADPH → NADP+ + L-Proline  (cytosol)
   Genes: WP_092103203.1 or WP_092106605.1

35. Pyrroline-5-carboxylate reductase(nadh) (P5CRx), EC 1.5.99.8
   1-Pyrroline-5-carboxylate + 2 H+ + NADH → NAD+ + L-Proline  (cytosol)
   Genes: WP_092106605.1

36. Carbamoyl-phosphate synthase (glutamine-hydrolysing) (CBPS), EC 6.3.5.5
   2 ATP + L-Glutamine + H2O + Bicarbonate → 2 ADP + Carbamoyl phosphate + L-Glutamate + 2 H+ + Phosphate  (cytosol)
   Genes: WP_092108095.1 or WP_092108097.1

Genes: WP_092103746.1, WP_092105959.1, WP_092106033.1, WP_092103967.1, WP_092106156.1, WP_092107509.1, WP_092107507.1, WP_092108735.1, WP_092108759.1, WP_092105187.1, WP_092108273.1, WP_092107511.1, WP_092103658.1, WP_092107505.1, WP_092108419.1, WP_092103741.1, WP_092104855.1, WP_092105968.1, WP_092107517.1, WP_092107744.1, WP_092108095.1, WP_092108097.1, WP_092108582.1, WP_092102727.1, WP_092108584.1, WP_092106894.1, WP_092109440.1, WP_092106892.1, WP_092107513.1, WP_092108785.1, WP_092103203.1, WP_092106605.1, WP_092103402.1, WP_092103524.1, WP_092103898.1, WP_092106242.1, WP_092106464.1, WP_092105581.1, WP_092104777.1